MapMan bin: Vesicle trafficking > ER export trafficking > Coat protein II (COPII) coatomer machinery > coat protein complex > Sec23/24 cargo adaptor subcomplex > component Sec23
Species: Musa acuminata
Database: MapMan bin assignment (PLAZA 5.0)
Identifier: 22.1.1.1.3.1
Parent bin: Vesicle trafficking > ER export trafficking > Coat protein II (COPII) coatomer machinery > coat protein complex > Sec23/24 cargo adaptor subcomplex

Genes assigned to this bin (7):
Ma09_g30850, Ma10_g04800, Ma04_g11120, Ma01_g19090, Ma11_g14750, Ma08_g33550, Ma08_g16880
